Fatty acid biosynthesis in Paraeggerthella hongkongensis

Class: Lipid metabolism. Proteins placed by automatic annotation (unreviewed entries).

Member: 3-oxoacyl-[acyl-carrier-protein] reductase (EC 1.1.1.100). Genes: fabG (DMP08_06205, A0A3N0BBL9)
  a (3R)-hydroxyacyl-[ACP] + NADP(+) = a 3-oxoacyl-[ACP] + NADPH + H(+) [RHEA:17397]
Member: beta-ketoacyl-[acyl-carrier-protein] synthase I (EC 2.3.1.41); beta-ketoacyl-[acyl-carrier-protein] synthase II (EC 2.3.1.179). Genes: fabF (DMP08_06200, A0A3N0BBP5)
  a fatty acyl-[ACP] + malonyl-[ACP] + H(+) = a 3-oxoacyl-[ACP] + holo-[ACP] + CO2 [RHEA:22836]
  (9Z)-hexadecenoyl-[ACP] + malonyl-[ACP] + H(+) = 3-oxo-(11Z)-octadecenoyl-[ACP] + holo-[ACP] + CO2 [RHEA:55040]
Other members. Genes: accB (DMP08_10810, A0A369LE48), accB (DMP08_00945, A0A3N0BKT2)
